Organism: Corynebacterium aquilae DSM 44791. Proteins placed by automatic annotation (unreviewed entries).

Member: tRNA (guanine(46)-N(7))-methyltransferase (EC 2.1.1.33). Genes: trmB (CAQU_11745, A0A1L7CIB6)
  guanosine(46) in tRNA + S-adenosyl-L-methionine = N(7)-methylguanosine(46) in tRNA + S-adenosyl-L-homocysteine [RHEA:42708]

Pathway: N(7)-methylguanine-tRNA biosynthesis (trna modification) in Corynebacterium aquilae DSM 44791.
